Pathway: Glycosphingolipid biosynthesis - lacto and neolacto series - Ochotona curzoniae (black-lipped pika)
KEGG pathway ocz00601
Organism: Ochotona curzoniae (black-lipped pika) (Eukaryotes > Animals > Mammals > Lagomorpha)
Derived from the reference map by orthology, which does not show that the pathway is active here.
Class: Metabolism > Glycan biosynthesis and metabolism

Glycosphingolipid biosynthesis, lacto-series, LacCer => Lc4Cer (module M00070, complete in this genome)
Step 1: Lactosylceramide => Lc3Cer. UDP-N-acetyl-D-glucosamine + Lactosylceramide <=> UDP + Lc3Cer (R05971, EC 2.4.1.206). Catalysed by beta-1,3-N-acetylglucosaminyltransferase 5: B3GNT5 (121171194).
Step 2: Lc3Cer => Lc4Cer. UDP-D-galactose + Lc3Cer <=> UDP + Lc4Cer (R06006, EC 2.4.1.86). Catalysed by beta-1,3-galactosyltransferase 5: B3GALT5 (121160637); beta-1,3-galactosyltransferase 1: B3GALT1 (121150881); beta-1,3-galactosyltransferase 2: B3GALT2 (121159890), 121166660.

Further reactions
  Lc3Cer => Paragloboside. UDP-D-galactose + Lc3Cer <=> UDP + Paragloboside (R05977, EC 2.4.1.275, 2.4.1.-). Catalysed by beta-1,4-galactosyltransferase 1: B4GALT1 (121145008); beta-1,4-galactosyltransferase 2: B4GALT2 (121152321); beta-1,4-galactosyltransferase 3: B4GALT3 (121171507); beta-1,4-galactosyltransferase 4: B4GALT4 (121159217).
  Lc4Cer => 3'-isoLM1. CMP-N-acetylneuraminate + Lc4Cer <=> CMP + 3'-isoLM1 (R06153, EC 2.4.3.6). Catalysed by N-acetyllactosaminide alpha-2,3-sialyltransferase (sialyltransferase 6): ST3GAL3 (121152317); beta-galactoside alpha-2,3-sialyltransferase (sialyltransferase 4C): ST3GAL4 (121164546).
  3'-isoLM1 => Fuc-3'-isoLM1. GDP-L-fucose + 3'-isoLM1 <=> GDP + Fuc-3'-isoLM1 (R06165, EC 2.4.1.65). Catalysed by galactoside 3(4)-fucosyltransferase 3: 121163356.
  Lc4Cer => Fuc-Lc4Cer. GDP-L-fucose + Lc4Cer <=> GDP + Fuc-Lc4Cer (R06155, EC 2.4.1.65). Catalysed by galactoside 3(4)-fucosyltransferase 3: 121163356.
  Lc4Cer => IV2Fuc-Lc4Cer. GDP-L-fucose + Lc4Cer <=> GDP + IV2Fuc-Lc4Cer (R06156, EC 2.4.1.69). Catalysed by galactoside 2-L-fucosyltransferase 1/2: FUT1 (121154847), 121155018, 121155117.
  IV2Fuc-Lc4Cer => IV2Fuc,III4Fuc-Lc4Cer. GDP-L-fucose + IV2Fuc-Lc4Cer <=> GDP + IV2Fuc,III4Fuc-Lc4Cer (R06163, EC 2.4.1.65). Catalysed by galactoside 3(4)-fucosyltransferase 3: 121163356.
  IV2Fuc-Lc4Cer => Type IA glycolipid. UDP-N-acetyl-D-galactosamine + IV2Fuc-Lc4Cer <=> UDP + Type IA glycolipid (R06167, EC 2.4.1.40). Catalysed by histo-blood group ABO system transferase: 121144566, 121144827, 121167546, 121169933.
  Type IA glycolipid => ALeb glycolipid. GDP-L-fucose + Type IA glycolipid <=> GDP + ALeb glycolipid (R06162, EC 2.4.1.65). Catalysed by galactoside 3(4)-fucosyltransferase 3: 121163356.
  IV2Fuc-Lc4Cer => Type IB glycolipid. UDP-D-galactose + IV2Fuc-Lc4Cer <=> UDP + Type IB glycolipid (R06168, EC 2.4.1.37). Catalysed by histo-blood group ABO system transferase: 121144566, 121144827, 121167546, 121169933.
  Type IB glycolipid => BLeb glycolipid. GDP-L-fucose + Type IB glycolipid <=> GDP + BLeb glycolipid (R06164, EC 2.4.1.65). Catalysed by galactoside 3(4)-fucosyltransferase 3: 121163356.
  Lc4Cer => (Gal)3 (Glc)1 (GlcNAc)1 (Cer)1. UDP-D-galactose + Lc4Cer <=> UDP + G00038 (R06169, EC 2.4.1.87). Catalysed by N-acetyllactosaminide 3-alpha-galactosyltransferase: GGTA1 (121144646).
  (Gal)3 (Glc)1 (GlcNAc)1 (Cer)1 => Type IB glycolipid. GDP-L-fucose + G00038 <=> GDP + Type IB glycolipid (R06170, EC 2.4.1.69). Catalysed by galactoside 2-L-fucosyltransferase 1/2: FUT1, 121155018, 121155117.
  Paragloboside => nLc5Cer. UDP-N-acetyl-D-glucosamine + Paragloboside <=> UDP + nLc5Cer (R05975, EC 2.4.1.149). Catalysed by N-acetyllactosaminide beta-1,3-N-acetylglucosaminyltransferase: B3GNT2 (121165005).
  nLc5Cer => nLc6Cer. UDP-D-galactose + nLc5Cer <=> UDP + nLc6Cer (R06033, EC 2.4.1.-). Catalysed by beta-1,4-galactosyltransferase 1: B4GALT1; beta-1,4-galactosyltransferase 3: B4GALT3; beta-1,4-galactosyltransferase 4: B4GALT4.
  nLc6Cer => nLc7Cer. UDP-N-acetyl-D-glucosamine + nLc6Cer <=> UDP + nLc7Cer (R05974, EC 2.4.1.149). Catalysed by N-acetyllactosaminide beta-1,3-N-acetylglucosaminyltransferase: B3GNT2.
  nLc6Cer => VI2Fuc-nLc6. GDP-L-fucose + nLc6Cer <=> GDP + VI2Fuc-nLc6 (R06035, EC 2.4.1.69). Catalysed by galactoside 2-L-fucosyltransferase 1/2: FUT1, 121155018, 121155117.
  VI2Fuc-nLc6 => (Gal)3 (Glc)1 (GlcNAc)2 (LFuc)2 (Cer)1. GDP-L-fucose + VI2Fuc-nLc6 <=> GDP + G00081 (R06076, EC 2.4.1.152, 2.4.1.65). Catalysed by galactoside 3(4)-fucosyltransferase 3: 121163356; 4-galactosyl-N-acetylglucosaminide 3-alpha-L-fucosyltransferase: FUT9 (121158389), 121167135.
  (Gal)3 (Glc)1 (GlcNAc)2 (LFuc)2 (Cer)1 => Trifucosyl Lewis y. GDP-L-fucose + G00081 <=> GDP + Trifucosyl Lewis y (R06227, EC 2.4.1.152, 2.4.1.65). Catalysed by galactoside 3(4)-fucosyltransferase 3: 121163356; 4-galactosyl-N-acetylglucosaminide 3-alpha-L-fucosyltransferase: FUT9, 121167135.
  VI2Fuc-nLc6 => (Gal)4 (Glc)1 (GlcNAc)2 (LFuc)1 (Cer)1. UDP-D-galactose + VI2Fuc-nLc6 <=> UDP + G00083 (R06190, EC 2.4.1.37). Catalysed by histo-blood group ABO system transferase: 121144566, 121144827, 121167546, 121169933.
  VI2Fuc-nLc6 => (Gal)3 (GalNAc)1 (Glc)1 (GlcNAc)2 (LFuc)1 (Cer)1. UDP-N-acetyl-D-galactosamine + VI2Fuc-nLc6 <=> UDP + G00072 (R06193, EC 2.4.1.40). Catalysed by histo-blood group ABO system transferase: 121144566, 121144827, 121167546, 121169933.
  nLc6Cer => VI3NeuAc-nLc6Cer. CMP-N-acetylneuraminate + nLc6Cer <=> CMP + VI3NeuAc-nLc6Cer (R06037, EC 2.4.3.6). Catalysed by N-acetyllactosaminide alpha-2,3-sialyltransferase (sialyltransferase 10): ST3GAL6 (121156732).
  nLc6Cer => V3Fuc-nLc6Cer. GDP-L-fucose + nLc6Cer <=> GDP + V3Fuc-nLc6Cer (R06038, EC 2.4.1.152, 2.4.1.65). Catalysed by galactoside 3(4)-fucosyltransferase 3: 121163356; 4-galactosyl-N-acetylglucosaminide 3-alpha-L-fucosyltransferase: FUT9, 121167135.
  V3Fuc-nLc6Cer => V3Fuc,III3Fuc-nLc6Cer. GDP-L-fucose + V3Fuc-nLc6Cer <=> GDP + V3Fuc,III3Fuc-nLc6Cer (R06221, EC 2.4.1.152, 2.4.1.65). Catalysed by galactoside 3(4)-fucosyltransferase 3: 121163356; 4-galactosyl-N-acetylglucosaminide 3-alpha-L-fucosyltransferase: FUT9, 121167135.
  nLc6Cer => (Gal)3 (Glc)1 (GlcNAc)3 (Cer)1. UDP-N-acetyl-D-glucosamine + nLc6Cer <=> UDP + G00077 (R06189, EC 2.4.1.150). Catalysed by N-acetyllactosaminide beta-1,6-N-acetylglucosaminyltransferase: 121158983, 121159086.
  nLc6Cer => III3Fuc-nLc6Cer. GDP-L-fucose + nLc6Cer <=> GDP + III3Fuc-nLc6Cer (R06230, EC 2.4.1.152, 2.4.1.65). Catalysed by galactoside 3(4)-fucosyltransferase 3: 121163356; 4-galactosyl-N-acetylglucosaminide 3-alpha-L-fucosyltransferase: FUT9, 121167135.
  Paragloboside => IV3Gala-nLc4-Cer. UDP-D-galactose + Paragloboside <=> UDP + IV3Gala-nLc4-Cer (R05978, EC 2.4.1.87). Catalysed by N-acetyllactosaminide 3-alpha-galactosyltransferase: GGTA1.
  IV3Gala-nLc4-Cer => Type II B antigen. GDP-L-fucose + IV3Gala-nLc4-Cer <=> GDP + Type II B antigen (R06027, EC 2.4.1.-). Catalysed by galactoside 2-L-fucosyltransferase 1/2: FUT1, 121155018, 121155117.
  Type II B antigen => III3,IV2Fuca,IV3Gala-nLc4-Cer. Type II B antigen + GDP-L-fucose <=> III3,IV2Fuca,IV3Gala-nLc4-Cer + GDP (R13174, EC 2.4.1.65). Catalysed by galactoside 3(4)-fucosyltransferase 3: 121163356.
  Paragloboside => IV2Fuc-nLc4Cer. GDP-L-fucose + Paragloboside <=> GDP + IV2Fuc-nLc4Cer (R06024, EC 2.4.1.69). Catalysed by galactoside 2-L-fucosyltransferase 1/2: FUT1, 121155018, 121155117.
  IV2Fuc-nLc4Cer => Type II B antigen. UDP-D-galactose + IV2Fuc-nLc4Cer <=> UDP + Type II B antigen (R06029, EC 2.4.1.37). Catalysed by histo-blood group ABO system transferase: 121144566, 121144827, 121167546, 121169933.
  IV2Fuc-nLc4Cer => III3,IV2Fuc-nLc4Cer. GDP-L-fucose + IV2Fuc-nLc4Cer <=> GDP + III3,IV2Fuc-nLc4Cer (R06095, EC 2.4.1.152, 2.4.1.65). Catalysed by galactoside 3(4)-fucosyltransferase 3: 121163356; 4-galactosyl-N-acetylglucosaminide 3-alpha-L-fucosyltransferase: FUT9, 121167135.
  IV2Fuc-nLc4Cer => Type II A antigen. UDP-N-acetyl-D-galactosamine + IV2Fuc-nLc4Cer <=> UDP + Type II A antigen (R06187, EC 2.4.1.40). Catalysed by histo-blood group ABO system transferase: 121144566, 121144827, 121167546, 121169933.
  Type II A antigen => III3,IV2Fuca,IV3GalNAca-nLc4-Cer. Type II A antigen + GDP-L-fucose <=> III3,IV2Fuca,IV3GalNAca-nLc4-Cer + GDP (R13173, EC 2.4.1.65). Catalysed by galactoside 3(4)-fucosyltransferase 3: 121163356.
  Paragloboside => III3Fuc-nLc4Cer. GDP-L-fucose + Paragloboside <=> GDP + III3Fuc-nLc4Cer (R06025, EC 2.4.1.152, 2.4.1.65). Catalysed by galactoside 3(4)-fucosyltransferase 3: 121163356; 4-galactosyl-N-acetylglucosaminide 3-alpha-L-fucosyltransferase: FUT9, 121167135.
  Paragloboside => Sialyl-3-paragloboside. CMP-N-acetylneuraminate + Paragloboside <=> CMP + Sialyl-3-paragloboside (R06026, EC 2.4.3.6). Catalysed by N-acetyllactosaminide alpha-2,3-sialyltransferase (sialyltransferase 10): ST3GAL6.
  Sialyl-3-paragloboside => 3',8'-LD1. CMP-N-acetylneuraminate + Sialyl-3-paragloboside <=> CMP + 3',8'-LD1 (R06032, EC 2.4.3.8). Catalysed by alpha-N-acetylneuraminate alpha-2,8-sialyltransferase (sialyltransferase 8A): ST8SIA1 (121147775).
  Sialyl-3-paragloboside => IV3NeuAc,III3Fuc-nLc4Cer. GDP-L-fucose + Sialyl-3-paragloboside <=> GDP + IV3NeuAc,III3Fuc-nLc4Cer (R06075, EC 2.4.1.65, 2.4.1.-). Catalysed by galactoside 3(4)-fucosyltransferase 3: 121163356; galactoside alpha-1,3-fucosyltransferase 7: FUT7 (121144760).
  Sialyl-3-paragloboside => IV4GalNAcb-SPG ganglioside. Sialyl-3-paragloboside + UDP-N-acetyl-D-galactosamine <=> IV4GalNAcb-SPG ganglioside + UDP (R13169, EC 2.4.1.165). Catalysed by beta-1,4-N-acetylgalactosaminyltransferase 2: B4GALNT2 (121170078).
  Paragloboside => IV4Gala-nLc4-Cer. UDP-D-galactose + Paragloboside <=> UDP + IV4Gala-nLc4-Cer (R11375, EC 2.4.1.228). Catalysed by lactosylceramide 4-alpha-galactosyltransferase: A4GALT (121163700).
  Paragloboside => PX2. UDP-N-acetyl-D-galactosamine + Paragloboside <=> UDP + PX2 (R11378, EC 2.4.1.79). Catalysed by galactosylgalactosylglucosylceramide beta-D-acetylgalactosaminyltransferase: B3GALNT1 (121152700).
  Gal-TypeIIA glycolipid => Type IIIH glycolipid. GDP-L-fucose + Gal-TypeIIA glycolipid <=> GDP + Type IIIH glycolipid (R06031, EC 2.4.1.69). Catalysed by galactoside 2-L-fucosyltransferase 1/2: FUT1, 121155018, 121155117.
  Type IIIH glycolipid => Type IIIA glycolipid. UDP-N-acetyl-D-galactosamine + Type IIIH glycolipid <=> UDP + Type IIIA glycolipid (R06197, EC 2.4.1.40). Catalysed by histo-blood group ABO system transferase: 121144566, 121144827, 121167546, 121169933.
  nLc8Cer => (Gal)4 (Glc)1 (GlcNAc)3 (LFuc)1 (Cer)1. GDP-L-fucose + nLc8Cer <=> GDP + G00084 (R06039, EC 2.4.1.152, 2.4.1.65). Catalysed by galactoside 3(4)-fucosyltransferase 3: 121163356; 4-galactosyl-N-acetylglucosaminide 3-alpha-L-fucosyltransferase: FUT9, 121167135.
  (Gal)4 (Glc)1 (GlcNAc)3 (LFuc)1 (Cer)1 => (Gal)4 (Glc)1 (GlcNAc)3 (LFuc)2 (Cer)1. GDP-L-fucose + G00084 <=> GDP + G00085 (R06222, EC 2.4.1.152, 2.4.1.65). Catalysed by galactoside 3(4)-fucosyltransferase 3: 121163356; 4-galactosyl-N-acetylglucosaminide 3-alpha-L-fucosyltransferase: FUT9, 121167135.
  (Gal)4 (Glc)1 (GlcNAc)3 (LFuc)2 (Cer)1 => (Gal)4 (Glc)1 (GlcNAc)3 (LFuc)3 (Cer)1. GDP-L-fucose + G00085 <=> GDP + G00086 (R06224, EC 2.4.1.152, 2.4.1.65). Catalysed by galactoside 3(4)-fucosyltransferase 3: 121163356; 4-galactosyl-N-acetylglucosaminide 3-alpha-L-fucosyltransferase: FUT9, 121167135.
  (Gal)4 (GalNAc)1 (Glc)1 (GlcNAc)2 (LFuc)1 (Cer)1 => (Gal)4 (GalNAc)1 (Glc)1 (GlcNAc)2 (LFuc)2 (Cer)1. GDP-L-fucose + G00073 <=> GDP + G00074 (R06041, EC 2.4.1.69). Catalysed by galactoside 2-L-fucosyltransferase 1/2: FUT1, 121155018, 121155117.
  (Gal)4 (GalNAc)1 (Glc)1 (GlcNAc)2 (LFuc)2 (Cer)1 => Type IIIAb. UDP-N-acetyl-D-galactosamine + G00074 <=> UDP + Type IIIAb (R06191, EC 2.4.1.40). Catalysed by histo-blood group ABO system transferase: 121144566, 121144827, 121167546, 121169933.
  GDP-L-fucose + iso-nLc8Cer <=> GDP + Monofucosyllactoisooctaosylceramide (R06085, EC 2.4.1.69). Catalysed by galactoside 2-L-fucosyltransferase 1/2: FUT1, 121155018, 121155117.
  GDP-L-fucose + Monofucosyllactoisooctaosylceramide <=> GDP + G00079 (R06086, EC 2.4.1.69). Catalysed by galactoside 2-L-fucosyltransferase 1/2: FUT1, 121155018, 121155117.
  GDP-L-fucose + iso-nLc8Cer <=> GDP + Monofucosyllactoisooctaosylceramide (R06089, EC 2.4.1.69). Catalysed by galactoside 2-L-fucosyltransferase 1/2: FUT1, 121155018, 121155117.
  GDP-L-fucose + Monofucosyllactoisooctaosylceramide <=> GDP + G00079 (R06090, EC 2.4.1.69). Catalysed by galactoside 2-L-fucosyltransferase 1/2: FUT1, 121155018, 121155117.

Modules complete in this genome
  Glycosphingolipid biosynthesis, lacto-series, LacCer => Lc4Cer (M00070)
  Glycosphingolipid biosynthesis, neolacto-series, LacCer => nLc4Cer (M00071)
